# Glycerolipid metabolism - Lentilactobacillus curieae
KEGG pathway lcu00561
Organism: Lentilactobacillus curieae (Prokaryotes > Bacteria > Bacilli > Lentilactobacillus)
The steps and any description are KEGG's general ones. This genome's genes are matched to them by orthology.
Class: Metabolism > Lipid metabolism

[Reactions]
- 1-Acyl-sn-glycerol 3-phosphate => Phosphatidate. Phosphatidate + CoA <=> 1-Acyl-sn-glycerol 3-phosphate + Acyl-CoA (R02241, EC 2.3.1.51). Catalysed by 1-acyl-sn-glycerol-3-phosphate acyltransferase: PL11_009630.
- Glycerol => sn-Glycerol 3-phosphate. ATP + Glycerol <=> ADP + sn-Glycerol 3-phosphate (R00847, EC 2.7.1.30). Catalysed by glycerol kinase: PL11_002210, PL11_009170.
- Acyl phosphate + sn-Glycerol 3-phosphate => 1-Acyl-sn-glycerol 3-phosphate. Acyl phosphate + sn-Glycerol 3-phosphate <=> 1-Acyl-sn-glycerol 3-phosphate + Orthophosphate (R12241, EC 2.3.1.275). Catalysed by acyl phosphate:glycerol-3-phosphate acyltransferase: PL11_008950.
- 1,2-Diacyl-sn-glycerol => Phosphatidate. ATP + 1,2-Diacyl-sn-glycerol <=> ADP + Phosphatidate (R02240, EC 2.7.1.107). Catalysed by diacylglycerol kinase (ATP): PL11_006705.
- Diglucosyldiacylglycerol => Glycerophosphoglycoglycerolipid. Phosphatidylglycerol + Diglucosyldiacylglycerol <=> 1,2-Diacyl-sn-glycerol + Glycerophosphoglycoglycerolipid (R05081, EC 2.7.8.20). Catalysed by lipoteichoic acid synthase: PL11_002375, PL11_007015.
- Digalactosyl-diacylglycerol => 1,2-Diacyl-3-beta-D-galactosyl-sn-glycerol. Digalactosyl-diacylglycerol + H2O <=> 1,2-Diacyl-3-beta-D-galactosyl-sn-glycerol + D-Galactose (R04470, EC 3.2.1.22). Catalysed by alpha-galactosidase: PL11_001160, PL11_005520.
- 1,2-Diacyl-sn-glycerol => 1,2-Diacyl-3-alpha-D-glucosyl-sn-glycerol. UDP-glucose + 1,2-Diacyl-sn-glycerol <=> UDP + 1,2-Diacyl-3-alpha-D-glucosyl-sn-glycerol (R10850, EC 2.4.1.337). Catalysed by 1,2-diacylglycerol 3-alpha-glucosyltransferase: PL11_007000.
- alpha-Kojibiosyldiacylglycerol => Glycerophosphoglycoglycerolipid. Phosphatidylglycerol + alpha-Kojibiosyldiacylglycerol <=> 1,2-Diacyl-sn-glycerol + Glycerophosphoglycoglycerolipid (R10849, EC 2.7.8.20). Catalysed by lipoteichoic acid synthase: PL11_002375, PL11_007015.
- Glycerol <=> Glycerone. Glycerol + NAD+ <=> Glycerone + NADH + H+ (R01034, EC 1.1.1.6). Catalysed by glycerol dehydrogenase: PL11_001955.
- D-Glycerate => 2-Phospho-D-glycerate. D-Glycerate + ATP <=> 2-Phospho-D-glycerate + ADP (R08572, EC 2.7.1.165). Catalysed by glycerate 2-kinase: PL11_001635.
- 3-Hydroxypropanal => Propane-1,3-diol. Propane-1,3-diol + NAD+ <=> 3-Hydroxypropanal + NADH + H+ (R03119, EC 1.1.1.202). Catalysed by 1,3-propanediol dehydrogenase: PL11_001100.
- Acyl-[acyl-carrier protein] => Acyl phosphate. Acyl-[acyl-carrier protein] + Orthophosphate <=> Acyl phosphate + Acyl-carrier protein (R12240, EC 2.3.1.274). Catalysed by phosphate acyltransferase: PL11_008870.
